UMP biosynthesis via salvage pathway in Haloferax litoreum

Class: Pyrimidine metabolism. Proteins placed by automatic annotation (unreviewed entries).

Sub-pathway: UMP from uracil
Step 1 of 1: uracil phosphoribosyltransferase (EC 2.4.2.9). Genes: upp (GJR96_05500, A0A6A8GE60)
  UMP + diphosphate = 5-phospho-alpha-D-ribose 1-diphosphate + uracil [RHEA:13017]

Sub-pathway: UMP from uridine
Step 1 of 1: uridine/cytidine kinase (EC 2.7.1.48). Genes: udk (GJR96_11000, A0A6A8GI91)
  cytidine + ATP = CMP + ADP + H(+) [RHEA:24674]
  uridine + ATP = UMP + ADP + H(+) [RHEA:16825]
